Photosynthesis > photophosphorylation > photosystem II > assembly and maintenance > PPL1 protein
Ostreococcus lucimarinus, MapMan bin assignment (Mercator4 X4, Ensembl Plants 39)

Identifier: 1.1.1.3.18
Parent bin: Photosynthesis > photophosphorylation > photosystem II > assembly and maintenance

Genes assigned to this bin (1):
- PSBP3 (lumenal PsbP-like protein)
